Organism: Paenibacillus oryzae. Proteins placed by automatic annotation (unreviewed entries).

Sub-pathway: (S)-dihydroorotate from bicarbonate
Step 1 of 3: carbamoyl-phosphate synthase (glutamine-hydrolyzing) (EC 6.3.5.5); glutaminase (EC 3.5.1.2). Genes: carA (A7K91_05175, A0A1A5YH36)
  hydrogencarbonate + L-glutamine + 2 ATP + H2O = carbamoyl phosphate + L-glutamate + 2 ADP + phosphate + 2 H(+) [RHEA:18633]
  L-glutamine + H2O = L-glutamate + NH4(+) [RHEA:15889]
Step 1 of 3: carbamoyl-phosphate synthase (glutamine-hydrolyzing) (EC 6.3.5.5); carbamoyl-phosphate synthase (ammonia) (EC 6.3.4.16). Genes: carB (A7K91_05170, A0A1A5YHU1)
  hydrogencarbonate + L-glutamine + 2 ATP + H2O = carbamoyl phosphate + L-glutamate + 2 ADP + phosphate + 2 H(+) [RHEA:18633]
  hydrogencarbonate + NH4(+) + 2 ATP = carbamoyl phosphate + 2 ADP + phosphate + 2 H(+) [RHEA:18029]
Step 2 of 3: aspartate carbamoyltransferase (EC 2.1.3.2). Genes: pyrB (A7K91_05185, A0A1A5YHE0)
  carbamoyl phosphate + L-aspartate = N-carbamoyl-L-aspartate + phosphate + H(+) [RHEA:20013]
Step 3 of 3: dihydroorotase (EC 3.5.2.3). Genes: pyrC (A7K91_05180, A0A1A5YH97)
  (S)-dihydroorotate + H2O = N-carbamoyl-L-aspartate + H(+) [RHEA:24296]

Sub-pathway: orotate from (S)-dihydroorotate (NAD(+) route)
Step 1 of 1: dihydroorotate dehydrogenase (NAD(+)) (EC 1.3.1.14). Genes: pyrD (A7K91_11335, A0A1A5YEB5)
  (S)-dihydroorotate + NAD(+) = orotate + NADH + H(+) [RHEA:13513]
  (S)-dihydroorotate + A = orotate + AH2 [RHEA:18073]

Sub-pathway: orotate from (S)-dihydroorotate (quinone route)
Step 1 of 1: dihydroorotate dehydrogenase (quinone) (EC 1.3.5.2); dihydroorotate dehydrogenase (NAD(+)) (EC 1.3.1.14). Genes: pyrD (A7K91_23920, A0A1A5YC48)
  (S)-dihydroorotate + a quinone = orotate + a quinol [RHEA:30187]
  (S)-dihydroorotate + NAD(+) = orotate + NADH + H(+) [RHEA:13513]

Sub-pathway: UMP from orotate
Step 1 of 2: orotate phosphoribosyltransferase (EC 2.4.2.10). Genes: pyrE (A7K91_05160, A0A1A5YHB4), pyrE (A7K91_00670, A0A1A5YI19)
  orotidine 5'-phosphate + diphosphate = orotate + 5-phospho-alpha-D-ribose 1-diphosphate [RHEA:10380]
Step 2 of 2: orotidine-5'-phosphate decarboxylase (EC 4.1.1.23). Genes: pyrF (A7K91_05165, A0A1A5YHR3)
  orotidine 5'-phosphate + H(+) = UMP + CO2 [RHEA:11596]

Pathway: UMP biosynthesis via de novo pathway (pyrimidine metabolism) in Paenibacillus oryzae.
